# Cationic antimicrobial peptide (CAMP) resistance - Ehrlichia sennetsu
KEGG pathway nse01503
Organism: Ehrlichia sennetsu (Prokaryotes > Bacteria > Alphaproteobacteria > Ehrlichia)
Projected from a reference pathway through KEGG orthologs, so not all of it need apply to this organism.
Class: Human Diseases > Drug resistance: antimicrobial

## Genes
* NSE_0166: periplasmic serine protease, DO/DeqQ family [K04771; EC 3.4.21.107]
* NSE_0798: outer membrane efflux protein [K12340]
